Organism: Daphnia similis. Proteins placed by automatic annotation (unreviewed entries).

Member: cytochrome-c oxidase (EC 7.1.1.9). Genes: COI (Q0QYA2), cox1 (A0A510C1L0)
  4 Fe(II)-[cytochrome c] + O2 + 8 H(+)(in) = 4 Fe(III)-[cytochrome c] + 2 H2O + 4 H(+)(out) [RHEA:11436]

Pathway: oxidative phosphorylation (energy metabolism) in Daphnia similis.
